A KEGG organism pathway
Organism: Pseudomonas coronafaciens pv. oryzae (Prokaryotes > Bacteria > other Gammaproteobacteria > Pseudomonas)
Projected from a reference pathway through KEGG orthologs, so not all of it need apply to this organism.

Genes
  POR16_08585: transcription-repair coupling factor [K03723; EC 5.6.2.4]
  uvrA (POR16_21900): excinuclease ABC subunit UvrA [K03701]
  uvrB (POR16_08975): excinuclease ABC subunit UvrB [K03702]
  uvrC (POR16_13010): excinuclease ABC subunit UvrC [K03703]
  uvrD (POR16_24935): DNA helicase II [K03657; EC 5.6.2.4]
  polA (POR16_01025): DNA polymerase I [K02335; EC 2.7.7.7]
  ligA (POR16_15605): NAD-dependent DNA ligase LigA [K01972; EC 6.5.1.2]
  ligB (POR16_23600): NAD-dependent DNA ligase LigB [K01972; EC 6.5.1.2]
  POR16_13080: ATP-dependent DNA helicase [K10844; EC 5.6.2.3]

Name of this pathway: Nucleotide excision repair - Pseudomonas coronafaciens pv. oryzae
KEGG pathway pcof03420
Class: Genetic Information Processing > Replication and repair
